DNA replication in Nakamurella antarctica

Class: Genetic information processing. Proteins placed by automatic annotation (unreviewed entries).

Member: ribonucleoside-diphosphate reductase (EC 1.17.4.1). Genes: EH165_03495 (A0A3G8ZJB5), EH165_03500 (A0A3G8ZS73)
  a 2'-deoxyribonucleoside 5'-diphosphate + [thioredoxin]-disulfide + H2O = a ribonucleoside 5'-diphosphate + [thioredoxin]-dithiol [RHEA:23252]
